N-acetylneuraminate metabolism in Yeosuana aromativorans

Class: Amino-sugar metabolism. Proteins placed by automatic annotation (unreviewed entries).

Member: N-acylneuraminate cytidylyltransferase (EC 2.7.7.43). Genes: GCM10007962_09570 (A0A8J3BF63)
  an N-acylneuraminate + CTP = a CMP-N-acyl-beta-neuraminate + diphosphate [RHEA:11344]
